Organism: Oryza brachyantha
Source: MapMan bin assignment (PLAZA 5.0)

Genes assigned to this bin (1):
- LOC102713758 (survival of motor neuron-related-splicing factor 30)

MapMan bin: RNA processing > pre-mRNA splicing > U2-type-intron-specific major spliceosome > U2 small nuclear ribonucleoprotein particle (snRNP) > pre-mRNA splicing factor (SPF30)
Identifier: 16.2.1.2.6
Parent bin: RNA processing > pre-mRNA splicing > U2-type-intron-specific major spliceosome > U2 small nuclear ribonucleoprotein particle (snRNP)
